One subsystem of AGORA2 Lactobacillus mucosae LM1, a genome-scale metabolic model of Lactobacillus mucosae LM1, version 2.01: 4 reactions and 3 genes.
Reactions are grouped by the subsystem they have in other AGORA2 strains.

reaction | equation | compartment | EC | gene rule | PMID
R R butanediol dehydrogenase | R R 2 3 Butanediol + NAD+ <-> (R)-Acetoin + H+ + NADH | cytoplasm | 1.1.1.4 | g.24465.CDS.743 | -
(S,S)-Butane-2,3-diol:NAD+ oxidoreductase | (S,S)-2,3-Butanediol + NAD+ <-> (S)-Acetoin + H+ + NADH | cytoplasm | 1.1.1.76 | g.24465.CDS.1763 | -
succinate-semialdehyde dehydrogenase (NAD), reversible | H2O + NAD+ + Succinic semialdehyde <-> 2 H+ + NADH + Succinate | cytoplasm | 1.2.1.16, 1.2.1.24 | g.24465.CDS.1362 | -
succinate-semialdehyde dehydrogenase (NADP), reversible | H2O + NADP+ + Succinic semialdehyde <-> 2 H+ + NADPH + Succinate | cytoplasm | 1.2.1.16 | g.24465.CDS.1362 | -

Subsystem: Butanoate metabolism